D-ribose degradation in Blautia liquoris

Class: Carbohydrate metabolism. Proteins placed by automatic annotation (unreviewed entries).

Sub-pathway: D-ribose 5-phosphate from beta-D-ribopyranose
Step 2 of 2: ribokinase (EC 2.7.1.15). Genes: rbsK (INP51_12240, A0A7M2REK2), rbsK (INP51_12265, A0A7M2REU4), rbsK (INP51_12090, A0A7M2RF14)
  D-ribose + ATP = D-ribose 5-phosphate + ADP + H(+) [RHEA:13697]
